Ligand: LRIG2
Organism: Canis lupus familiaris

Receptors in cell-cell communication lists:
EGFR: listed by ConnectomeDB2025; inferred from the human pair; PMID 25353163
PDGFRB (Platelet-derived growth factor receptor beta): listed by ConnectomeDB2025; inferred from the human pair; PMID 30015847